# DNA replication - Pediococcus acidilactici
KEGG pathway paci03030
Organism: Pediococcus acidilactici (Prokaryotes > Bacteria > Bacilli > Pediococcus)
Genes are placed on KEGG's reference pathway by orthology. The organism may not use every step.
Class: Genetic Information Processing > Replication and repair

A complex network of interacting proteins and enzymes is required for DNA replication. Generally, DNA replication follows a multistep enzymatic pathway. At the DNA replication fork, a DNA helicase (DnaB or MCM complex) precedes the DNA synthetic machinery and unwinds the duplex parental DNA in cooperation with the SSB or RPA. On the leading strand, replication occurs continuously in a 5 to 3 direction, whereas on the lagging strand, DNA replication occurs discontinuously by synthesis and joining of short Okazaki fragments. In prokaryotes, the leading strand replication apparatus consists of a DNA polymerase (pol III core), a sliding clamp (beta), and a clamp loader (gamma delta complex). The DNA primase (DnaG) is needed to form RNA primers. Normally, during replication of the lagging-strand DNA template, an RNA primer is removed either by an RNase H or by the 5 to 3 exonuclease activity of DNA pol I, and the DNA ligase joins the Okazaki fragments. In eukaryotes, three DNA polymerases (alpha, delta, and epsilon) have been identified. DNA primase forms a permanent complex with DNA polymerase alpha. PCNA and RFC function as a clamp and a clamp loader. FEN 1 and RNase H1 remove the RNA from the Okazaki fragments and DNA ligase I joins the DNA.

Genes:
  A4V11_09150: exonuclease [K02342; EC 2.7.7.7]
  A4V11_02290: DNA polymerase III subunit alpha [K02337; EC 2.7.7.7]
  polC (A4V11_01365): PolC-type DNA polymerase III [K03763; EC 2.7.7.7]
  A4V11_04825: DNA polymerase III subunit gamma/tau [K02343; EC 2.7.7.7]
  A4V11_04800: DNA polymerase III subunit delta' [K02341; EC 2.7.7.7]
  A4V11_02675: DNA polymerase III subunit delta [K02340; EC 2.7.7.7]
  A4V11_06895: DNA polymerase III subunit beta [K02338; EC 2.7.7.7]
  A4V11_06945: replicative DNA helicase [K02314; EC 5.6.2.3]
  A4V11_02315: DNA primase [K02316; EC 2.7.7.101]
  A4V11_06925: single-stranded DNA-binding protein [K03111]
  A4V11_04350: single-stranded DNA-binding protein [K03111]
  A4V11_08260: RNase HI [K03469; EC 3.1.26.4]
  A4V11_01865: ribonuclease HII [K03470; EC 3.1.26.4]
  A4V11_00695: DNA polymerase I [K02335; EC 2.7.7.7]
  ligA (A4V11_05470): DNA ligase (NAD(+)) LigA [K01972; EC 6.5.1.2]
